Pathway: Valine, leucine and isoleucine degradation - Alteromonas naphthalenivorans
KEGG pathway alt00280
Organism: Alteromonas naphthalenivorans (Prokaryotes > Bacteria > other Gammaproteobacteria > Alteromonas)
The steps and any description are KEGG's general ones. This genome's genes are matched to them by orthology.
Class: Metabolism > Amino acid metabolism

Leucine degradation, leucine => acetoacetate + acetyl-CoA (module M00036, complete in this genome)
(1) L-Leucine <=> 4-Methyl-2-oxopentanoate. L-Leucine + 2-Oxoglutarate <=> 4-Methyl-2-oxopentanoate + L-Glutamate (R01090, EC 2.6.1.42). Catalysed by branched-chain amino acid aminotransferase: ambt_21780.
(2) 4-Methyl-2-oxopentanoate + Enzyme N6-(lipoyl)lysine => [Dihydrolipoyllysine-residue (2-methylpropanoyl)transferase] S-(3-methylbutanoyl)dihydrolipoyllysine. 4-Methyl-2-oxopentanoate + Thiamin diphosphate <=> 3-Methyl-1-hydroxybutyl-ThPP + CO2 (R07601, EC 1.2.4.4). Catalysed by 2-oxoisovalerate dehydrogenase E1 component subunit alpha: ambt_07965; 2-oxoisovalerate dehydrogenase E1 component subunit beta: ambt_07970. Then: 3-Methyl-1-hydroxybutyl-ThPP + Enzyme N6-(lipoyl)lysine <=> [Dihydrolipoyllysine-residue (2-methylpropanoyl)transferase] S-(3-methylbutanoyl)dihydrolipoyllysine + Thiamin diphosphate (R07602, EC 1.2.4.4). Catalysed by 2-oxoisovalerate dehydrogenase E1 component subunit alpha: ambt_07965; 2-oxoisovalerate dehydrogenase E1 component subunit beta: ambt_07970.
(3) [Dihydrolipoyllysine-residue (2-methylpropanoyl)transferase] S-(3-methylbutanoyl)dihydrolipoyllysine => 3-Methylbutanoyl-CoA + Enzyme N6-(dihydrolipoyl)lysine. 3-Methylbutanoyl-CoA + Enzyme N6-(dihydrolipoyl)lysine <=> CoA + [Dihydrolipoyllysine-residue (2-methylpropanoyl)transferase] S-(3-methylbutanoyl)dihydrolipoyllysine (R04097, EC 2.3.1.168). Catalysed by 2-oxoisovalerate dehydrogenase E2 component (dihydrolipoyl transacylase): ambt_07975.
(4) Enzyme N6-(dihydrolipoyl)lysine => Enzyme N6-(lipoyl)lysine. Enzyme N6-(dihydrolipoyl)lysine + NAD+ <=> Enzyme N6-(lipoyl)lysine + NADH + H+ (R07618, EC 1.8.1.4). Catalysed by dihydrolipoyl dehydrogenase: ambt_02325.
(5) From the product of step 3: 3-Methylbutanoyl-CoA => 3-Methylcrotonyl-CoA. 3-Methylbutanoyl-CoA + FAD <=> 3-Methylcrotonyl-CoA + FADH2 (R04095, EC 1.3.8.4, 1.3.8.7). Catalysed by acyl-CoA dehydrogenase: ambt_06540, ambt_18510; isovaleryl-CoA dehydrogenase: ambt_10280.
(6) 3-Methylcrotonyl-CoA => 3-Methylglutaconyl-CoA. ATP + 3-Methylcrotonyl-CoA + HCO3- <=> ADP + Orthophosphate + 3-Methylglutaconyl-CoA (R04138, EC 6.4.1.4). Catalysed by 3-methylcrotonyl-CoA carboxylase alpha subunit: ambt_10295; 3-methylcrotonyl-CoA carboxylase beta subunit: ambt_10285.
(7) 3-Methylglutaconyl-CoA <=> (S)-3-Hydroxy-3-methylglutaryl-CoA. (S)-3-Hydroxy-3-methylglutaryl-CoA <=> 3-Methylglutaconyl-CoA + H2O (R02085, EC 4.2.1.18). Catalysed by methylglutaconyl-CoA hydratase: ambt_10290.
(8) (S)-3-Hydroxy-3-methylglutaryl-CoA => Acetoacetate. (S)-3-Hydroxy-3-methylglutaryl-CoA <=> Acetyl-CoA + Acetoacetate (R01360, EC 4.1.3.4). Catalysed by hydroxymethylglutaryl-CoA lyase: ambt_10300.

Further reactions
- L-Leucine <=> 4-Methyl-2-oxopentanoate. L-Leucine + H2O + NAD+ <=> 4-Methyl-2-oxopentanoate + Ammonia + NADH + H+ (R01088, EC 1.4.1.9). Catalysed by leucine dehydrogenase: ambt_12985.
- 3-Methyl-2-oxobutanoic acid + Thiamin diphosphate => 2-Methyl-1-hydroxypropyl-ThPP. 3-Methyl-2-oxobutanoic acid + Thiamin diphosphate <=> 2-Methyl-1-hydroxypropyl-ThPP + CO2 (R07599, EC 1.2.4.4). Catalysed by 2-oxoisovalerate dehydrogenase E1 component subunit alpha: ambt_07965; 2-oxoisovalerate dehydrogenase E1 component subunit beta: ambt_07970.
- 2-Methyl-1-hydroxypropyl-ThPP + Enzyme N6-(lipoyl)lysine <=> [Dihydrolipoyllysine-residue (2-methylpropanoyl)transferase] S-(2-methylpropanoyl)dihydrolipoyllysine + Thiamin diphosphate (R07600, EC 1.2.4.4). Catalysed by 2-oxoisovalerate dehydrogenase E1 component subunit alpha: ambt_07965; 2-oxoisovalerate dehydrogenase E1 component subunit beta: ambt_07970.
- (S)-3-Methyl-2-oxopentanoic acid + Thiamin diphosphate => 2-Methyl-1-hydroxybutyl-ThPP. (S)-3-Methyl-2-oxopentanoic acid + Thiamin diphosphate <=> 2-Methyl-1-hydroxybutyl-ThPP + CO2 (R07603, EC 1.2.4.4). Catalysed by 2-oxoisovalerate dehydrogenase E1 component subunit alpha: ambt_07965; 2-oxoisovalerate dehydrogenase E1 component subunit beta: ambt_07970.
- Enzyme N6-(lipoyl)lysine + 2-Methyl-1-hydroxybutyl-ThPP => [Dihydrolipoyllysine-residue (2-methylpropanoyl)transferase] S-(2-methylbutanoyl)dihydrolipoyllysine + Thiamin diphosphate. 2-Methyl-1-hydroxybutyl-ThPP + Enzyme N6-(lipoyl)lysine <=> [Dihydrolipoyllysine-residue (2-methylpropanoyl)transferase] S-(2-methylbutanoyl)dihydrolipoyllysine + Thiamin diphosphate (R07604, EC 1.2.4.4). Catalysed by 2-oxoisovalerate dehydrogenase E1 component subunit alpha: ambt_07965; 2-oxoisovalerate dehydrogenase E1 component subunit beta: ambt_07970.
- [Dihydrolipoyllysine-residue (2-methylpropanoyl)transferase] S-(2-methylbutanoyl)dihydrolipoyllysine => (S)-2-Methylbutanoyl-CoA + Enzyme N6-(dihydrolipoyl)lysine. (S)-2-Methylbutanoyl-CoA + Enzyme N6-(dihydrolipoyl)lysine <=> CoA + [Dihydrolipoyllysine-residue (2-methylpropanoyl)transferase] S-(2-methylbutanoyl)dihydrolipoyllysine (R03174, EC 2.3.1.168). Catalysed by 2-oxoisovalerate dehydrogenase E2 component (dihydrolipoyl transacylase): ambt_07975.
- (S)-2-Methylbutanoyl-CoA => 2-Methylbut-2-enoyl-CoA. (S)-2-Methylbutanoyl-CoA + Acceptor <=> 2-Methylbut-2-enoyl-CoA + Reduced acceptor (R03172, EC 1.3.8.7). Catalysed by acyl-CoA dehydrogenase: ambt_06540, ambt_18510.
- 2-Methylbut-2-enoyl-CoA => (2S,3S)-3-Hydroxy-2-methylbutanoyl-CoA. (2S,3S)-3-Hydroxy-2-methylbutanoyl-CoA <=> 2-Methylbut-2-enoyl-CoA + H2O (R04204, EC 4.2.1.17). Catalysed by 3-hydroxyacyl-CoA dehydrogenase / enoyl-CoA hydratase / 3-hydroxybutyryl-CoA epimerase: fadJ (ambt_12355); 3-hydroxyacyl-CoA dehydrogenase / enoyl-CoA hydratase / 3-hydroxybutyryl-CoA epimerase / enoyl-CoA isomerase: fadB (ambt_15565).
- (2S,3S)-3-Hydroxy-2-methylbutanoyl-CoA <=> 2-Methylacetoacetyl-CoA. (2S,3S)-3-Hydroxy-2-methylbutanoyl-CoA + NAD+ <=> 2-Methylacetoacetyl-CoA + NADH + H+ (R04203, EC 1.1.1.35). Catalysed by 3-hydroxyacyl-CoA dehydrogenase / enoyl-CoA hydratase / 3-hydroxybutyryl-CoA epimerase: fadJ; 3-hydroxyacyl-CoA dehydrogenase / enoyl-CoA hydratase / 3-hydroxybutyryl-CoA epimerase / enoyl-CoA isomerase: fadB.
- 2-Methylacetoacetyl-CoA => Propanoyl-CoA + Acetyl-CoA. Propanoyl-CoA + Acetyl-CoA <=> CoA + 2-Methylacetoacetyl-CoA (R00927, EC 2.3.1.16). Catalysed by acetyl-CoA acyltransferase: fadI (ambt_12360), fadA (ambt_15570), ambt_06580.
- Acetyl-CoA <=> Acetoacetyl-CoA. 2 Acetyl-CoA <=> CoA + Acetoacetyl-CoA (R00238, EC 2.3.1.16, 2.3.1.9). Catalysed by acetyl-CoA C-acetyltransferase: ambt_10270, ambt_06580; acetyl-CoA acyltransferase: fadI, fadA, ambt_06580.
- [Dihydrolipoyllysine-residue (2-methylpropanoyl)transferase] S-(2-methylpropanoyl)dihydrolipoyllysine => 2-Methylpropanoyl-CoA + Enzyme N6-(dihydrolipoyl)lysine. 2-Methylpropanoyl-CoA + Enzyme N6-(dihydrolipoyl)lysine <=> CoA + [Dihydrolipoyllysine-residue (2-methylpropanoyl)transferase] S-(2-methylpropanoyl)dihydrolipoyllysine (R02662, EC 2.3.1.168). Catalysed by 2-oxoisovalerate dehydrogenase E2 component (dihydrolipoyl transacylase): ambt_07975.
- 2-Methylpropanoyl-CoA => 2-Methylprop-2-enoyl-CoA. 2-Methylpropanoyl-CoA + Acceptor <=> 2-Methylprop-2-enoyl-CoA + Reduced acceptor (R02661, EC 1.3.8.7). Catalysed by acyl-CoA dehydrogenase: ambt_06540, ambt_18510.
- 2-Methylprop-2-enoyl-CoA => (S)-3-Hydroxyisobutyryl-CoA. 2-Methylprop-2-enoyl-CoA + H2O <=> (S)-3-Hydroxyisobutyryl-CoA (R04224, EC 4.2.1.17). Catalysed by 3-hydroxyacyl-CoA dehydrogenase / enoyl-CoA hydratase / 3-hydroxybutyryl-CoA epimerase: fadJ; 3-hydroxyacyl-CoA dehydrogenase / enoyl-CoA hydratase / 3-hydroxybutyryl-CoA epimerase / enoyl-CoA isomerase: fadB.
- (S)-3-Hydroxyisobutyrate <=> (S)-Methylmalonate semialdehyde. (S)-3-Hydroxyisobutyrate + NAD+ <=> (S)-Methylmalonate semialdehyde + NADH + H+ (R05066, EC 1.1.1.31). Catalysed by 3-hydroxyisobutyrate dehydrogenase: ambt_07740, ambt_18535.
- (S)-Methylmalonate semialdehyde => Methylmalonate. (S)-Methylmalonate semialdehyde + NAD+ + H2O <=> Methylmalonate + NADH + H+ (R03869, EC 1.2.1.3). Catalysed by aldehyde dehydrogenase (NAD+): ambt_15795.
- 3-Methylcrotonyl-CoA <=> 3-Hydroxyisovaleryl-CoA. 3-Hydroxyisovaleryl-CoA <=> 3-Methylcrotonyl-CoA + H2O (R04137, EC 4.2.1.17). Catalysed by 3-hydroxyacyl-CoA dehydrogenase / enoyl-CoA hydratase / 3-hydroxybutyryl-CoA epimerase: fadJ; 3-hydroxyacyl-CoA dehydrogenase / enoyl-CoA hydratase / 3-hydroxybutyryl-CoA epimerase / enoyl-CoA isomerase: fadB.
- Acetoacetate <=> Acetoacetyl-CoA. Succinyl-CoA + Acetoacetate <=> Succinate + Acetoacetyl-CoA (R00410, EC 2.8.3.5). Catalysed by 3-oxoacid CoA-transferase subunit A: ambt_07910; 3-oxoacid CoA-transferase subunit B: ambt_07905.
- L-Valine <=> 3-Methyl-2-oxobutanoic acid. L-Valine + 2-Oxoglutarate <=> 3-Methyl-2-oxobutanoic acid + L-Glutamate (R01214, EC 2.6.1.42). Catalysed by branched-chain amino acid aminotransferase: ambt_21780.
- L-Valine <=> 3-Methyl-2-oxobutanoic acid. L-Valine + H2O + NAD+ <=> 3-Methyl-2-oxobutanoic acid + Ammonia + NADH + H+ (R01434, EC 1.4.1.9). Catalysed by leucine dehydrogenase: ambt_12985.
- 2-Methyl-3-oxopropanoate => Propanoyl-CoA. 2-Methyl-3-oxopropanoate + CoA + NAD+ <=> Propanoyl-CoA + CO2 + NADH + H+ (R00922, EC 1.2.1.27). Catalysed by malonate-semialdehyde dehydrogenase (acetylating) / methylmalonate-semialdehyde dehydrogenase: ambt_18540, ambt_18370.
- L-Isoleucine <=> (S)-3-Methyl-2-oxopentanoic acid. L-Isoleucine + 2-Oxoglutarate <=> (S)-3-Methyl-2-oxopentanoic acid + L-Glutamate (R02199, EC 2.6.1.42). Catalysed by branched-chain amino acid aminotransferase: ambt_21780.
- L-3-Aminoisobutanoate <=> (S)-Methylmalonate semialdehyde. L-Alanine + (S)-Methylmalonate semialdehyde <=> Pyruvate + L-3-Aminoisobutanoate (R04187, EC 2.6.1.18). Catalysed by beta-alanine--pyruvate transaminase: ambt_18375.

Modules complete in this genome
- Leucine degradation, leucine => acetoacetate + acetyl-CoA (M00036)
